# PS > calvin cycle > PRK

Organism: Eucalyptus grandis
Source: MapMan bin assignment (MapMan 3, Phytozome 201)

Genes assigned to this bin (2):
- LOC104444259 (phosphoribulokinase, chloroplastic)
- LOC104442381 (phosphoribulokinase, chloroplastic)

Identifier: 1.3.12
Parent bin: PS > calvin cycle
